# Pantothenate and CoA biosynthesis - Halostagnicola larsenii
KEGG pathway hlr00770
Organism: Halostagnicola larsenii (Prokaryotes > Archaea > Methanobacteriota > Halostagnicola)
Genes are placed on KEGG's reference pathway by orthology. The organism may not use every step.
Class: Metabolism > Metabolism of cofactors and vitamins

[Coenzyme A biosynthesis, archaea, 2-oxoisovalerate => 4-phosphopantoate => CoA (module M00914, complete in this genome)]
1) 3-Methyl-2-oxobutanoic acid => 2-Dehydropantoate. 5,10-Methylenetetrahydrofolate + 3-Methyl-2-oxobutanoic acid + H2O <=> Tetrahydrofolate + 2-Dehydropantoate (R01226, EC 2.1.2.11). Catalysed by 3-methyl-2-oxobutanoate hydroxymethyltransferase: HALLA_15075.
2) 2-Dehydropantoate <=> (R)-Pantoate. (R)-Pantoate + NADP+ <=> 2-Dehydropantoate + NADPH + H+ (R02472, EC 1.1.1.169). Catalysed by 2-dehydropantoate 2-reductase: HALLA_04925.
3) (R)-Pantoate => (R)-4-Phosphopantoate. ATP + (R)-Pantoate <=> ADP + (R)-4-Phosphopantoate (R09378, EC 2.7.1.169). Catalysed by pantoate kinase: HALLA_12900.
4) (R)-4-Phosphopantoate => D-4'-Phosphopantothenate. ATP + (R)-4-Phosphopantoate + beta-Alanine <=> AMP + Diphosphate + D-4'-Phosphopantothenate (R09379, EC 6.3.2.36). Catalysed by 4-phosphopantoate---beta-alanine ligase: HALLA_12895.
5) D-4'-Phosphopantothenate => (R)-4'-Phosphopantothenoyl-L-cysteine. CTP + D-4'-Phosphopantothenate + L-Cysteine <=> CMP + Diphosphate + (R)-4'-Phosphopantothenoyl-L-cysteine (R04231, EC 6.3.2.5). Catalysed by phosphopantothenoylcysteine decarboxylase / phosphopantothenate---cysteine ligase: HALLA_07985.
6) (R)-4'-Phosphopantothenoyl-L-cysteine => Pantetheine 4'-phosphate. (R)-4'-Phosphopantothenoyl-L-cysteine <=> Pantetheine 4'-phosphate + CO2 (R03269, EC 4.1.1.36). Catalysed by phosphopantothenoylcysteine decarboxylase / phosphopantothenate---cysteine ligase: HALLA_07985.
7) Pantetheine 4'-phosphate <=> Dephospho-CoA. ATP + Pantetheine 4'-phosphate <=> Diphosphate + Dephospho-CoA (R03035, EC 2.7.7.3). Catalysed by pantetheine-phosphate adenylyltransferase: HALLA_15395.
8) Dephospho-CoA => CoA. GTP + Dephospho-CoA <=> GDP + CoA (R12608, EC 2.7.1.237). Catalysed by GTP-dependent dephospho-CoA kinase: HALLA_17910.

[Pantothenate biosynthesis, valine/L-aspartate => pantothenate (module M00119, partly present)]
1) L-Valine <=> 3-Methyl-2-oxobutanoic acid. L-Valine + 2-Oxoglutarate <=> 3-Methyl-2-oxobutanoic acid + L-Glutamate (R01214, EC 2.6.1.42). Catalysed by branched-chain amino acid aminotransferase: HALLA_07330, HALLA_07440.
2) 3-Methyl-2-oxobutanoic acid => 2-Dehydropantoate. Reaction R01226 (HALLA_15075), as in step 1 of module M00914.
3) 2-Dehydropantoate <=> (R)-Pantoate. Reaction R02472 (HALLA_04925), as in step 2 of module M00914.
4) New starting compound: L-Aspartate => beta-Alanine. L-Aspartate <=> beta-Alanine + CO2 (R00489, EC 4.1.1.11). Catalysed by tyrosine decarboxylase / aspartate 1-decarboxylase: HALLA_07900.
5) (R)-Pantoate + beta-Alanine => Pantothenate. Reaction R02473. No gene is listed for this step.

[Further reactions]
3-Aminopropanal => beta-Alanine. 3-Aminopropanal + NAD+ + H2O <=> beta-Alanine + NADH + H+ (R00904, EC 1.2.1.3). Catalysed by aldehyde dehydrogenase (NAD+): HALLA_01880, HALLA_01910, HALLA_02125, HALLA_02535, HALLA_04185, HALLA_14380, HALLA_16590.
Pyruvate => (S)-2-Acetolactate. (S)-2-Acetolactate + CO2 <=> 2 Pyruvate (R00226, EC 2.2.1.6). Catalysed by acetolactate synthase I/II/III large subunit: HALLA_00760, HALLA_05675, HALLA_08390, HALLA_16275; acetolactate synthase I/III small subunit: HALLA_08385.
(S)-2-Acetolactate => (R)-2,3-Dihydroxy-3-methylbutanoate. (R)-2,3-Dihydroxy-3-methylbutanoate + NADP+ <=> (S)-2-Acetolactate + NADPH + H+ (R04439, EC 1.1.1.86). Catalysed by ketol-acid reductoisomerase: HALLA_08380.
(R)-2,3-Dihydroxy-3-methylbutanoate => 3-Methyl-2-oxobutanoic acid. (R)-2,3-Dihydroxy-3-methylbutanoate <=> 3-Methyl-2-oxobutanoic acid + H2O (R04441, EC 4.2.1.9). Catalysed by dihydroxy-acid dehydratase: HALLA_14200.
5,6-Dihydrouracil => 3-Ureidopropionate. 5,6-Dihydrouracil + H2O <=> 3-Ureidopropionate (R02269, EC 3.5.2.2). Catalysed by dihydropyrimidinase: HALLA_02285, HALLA_02380.
3-Ureidopropionate => beta-Alanine. 3-Ureidopropionate + H2O <=> beta-Alanine + CO2 + Ammonia (R00905, EC 3.5.1.6). Catalysed by beta-ureidopropionase / N-carbamoyl-L-amino-acid hydrolase: HALLA_02290.

[Compounds on the reference map, across all species]
CoA; Pyruvate; L-Aspartate; Adenosine 3',5'-bisphosphate; L-Cysteine; beta-Alanine; Uracil; 3-Methyl-2-oxobutanoic acid; L-Valine; Acyl-carrier protein; 5,6-Dihydrouracil; (R)-Pantoate; Spermine; Pantetheine; Pantothenate; Dephospho-CoA; 2-Dehydropantoate; (R)-4-Dehydropantoate; (R)-3,3-Dimethylmalate; Pantetheine 4'-phosphate; 3-Ureidopropionate; D-4'-Phosphopantothenate; Apo-[acyl-carrier protein]; N-((R)-Pantothenoyl)-L-cysteine; (R)-2,3-Dihydroxy-3-methylbutanoate; (R)-4'-Phosphopantothenoyl-L-cysteine; 3-Aminopropanal; Pantothenol; (S)-2-Acetolactate; (R)-4-Phosphopantoate

[Modules complete in this genome]
Valine/isoleucine biosynthesis, pyruvate => valine / 2-oxobutanoate => isoleucine (M00019)
Coenzyme A biosynthesis, archaea, 2-oxoisovalerate => 4-phosphopantoate => CoA (M00914)

[Related pathways]
Glycolysis / Gluconeogenesis; Pyrimidine metabolism; Alanine, aspartate and glutamate metabolism; Cysteine and methionine metabolism; Arginine and proline metabolism; beta-Alanine metabolism; Propanoate metabolism
